Pentose phosphate pathway in Weissella cibaria

Class: Carbohydrate degradation. Proteins placed by automatic annotation (unreviewed entries).

Sub-pathway: D-ribose 5-phosphate from D-ribulose 5-phosphate (non-oxidative stage)
Step 1 of 1: ribose-5-phosphate isomerase (EC 5.3.1.6). Genes: rpiA_3 (QX99_02353, A0A0D1LKI7), rpiA_2 (QX99_02086, A0A0D1LKV0), rpiA_1 (QX99_00181, A0A0D1LVU5)
  aldehydo-D-ribose 5-phosphate = D-ribulose 5-phosphate [RHEA:14657]

Sub-pathway: D-ribulose 5-phosphate from D-glucose 6-phosphate (oxidative stage)
Step 1 of 3: glucose-6-phosphate dehydrogenase (NADP(+)) (EC 1.1.1.49); glucose-6-phosphate dehydrogenase [NAD(P)(+)] (EC 1.1.1.363). Genes: zwf (QX99_00575, A0A0D1JKH6)
  D-glucose 6-phosphate + NADP(+) = 6-phospho-D-glucono-1,5-lactone + NADPH + H(+) [RHEA:15841]
Step 3 of 3: phosphogluconate dehydrogenase (NADP(+)-dependent, decarboxylating) (EC 1.1.1.44). Genes: gnd (QX99_00586, A0A0D1KA46)
  6-phospho-D-gluconate + NADP(+) = D-ribulose 5-phosphate + CO2 + NADPH [RHEA:10116]
